N-acetylneuraminate degradation in Salibacterium qingdaonense

Class: Amino-sugar metabolism. Proteins placed by automatic annotation (unreviewed entries).

Sub-pathway: D-fructose 6-phosphate from N-acetylneuraminate
Step 5 of 5: glucosamine-6-phosphate deaminase (EC 3.5.99.6). Genes: nagB (SAMN04488054_12211, A0A1I4P0B1)
  alpha-D-glucosamine 6-phosphate + H2O = beta-D-fructose 6-phosphate + NH4(+) [RHEA:12172]
